L-phenylalanine biosynthesis in Marinomonas posidonica IVIA-Po-181

Class: Amino-acid biosynthesis. Proteins placed by automatic annotation (unreviewed entries).

Sub-pathway: phenylpyruvate from prephenate
Step 1 of 1: prephenate dehydratase (EC 4.2.1.51). Genes: Mar181_1058 (F6CU55)
  prephenate + H(+) = 3-phenylpyruvate + CO2 + H2O [RHEA:21648]
Step 1 of 1: prephenate dehydratase (EC 4.2.1.51); chorismate mutase (EC 5.4.99.5). Genes: Mar181_1212 (F6CVE9)
  prephenate + H(+) = 3-phenylpyruvate + CO2 + H2O [RHEA:21648]
  chorismate = prephenate [RHEA:13897]
